External stimuli response > virus > virus infection
Cucumis sativus L., MapMan bin assignment (PLAZA 5.0)

Identifier: 26.11.3
Parent bin: External stimuli response > virus
Child terms with annotated genes: External stimuli response > virus > virus infection > susceptibility factor (EXA1) (1); External stimuli response > virus > virus infection > resistance factor (BTR1) (1)

External stimuli response > virus > virus infection > susceptibility factor (EXA1) (1):
CsaV3_2G028620

External stimuli response > virus > virus infection > resistance factor (BTR1) (1):
- CsaV3_5G035820
